Pathway: Polycyclic aromatic hydrocarbon degradation - Paracoccus sanguinis
KEGG pathway psan00624
Organism: Paracoccus sanguinis (Prokaryotes > Bacteria > Alphaproteobacteria > Paracoccus)
Derived from the reference map by orthology, which does not show that the pathway is active here.
Class: Metabolism > Xenobiotics biodegradation and metabolism

## Reactions
* 3,4-Dihydroxybenzoate => 3-Carboxy-cis,cis-muconate. 3,4-Dihydroxybenzoate + Oxygen <=> 3-Carboxy-cis,cis-muconate (R01631, EC 1.13.11.3). Catalysed by protocatechuate 3,4-dioxygenase, alpha subunit: HGN31_07340; protocatechuate 3,4-dioxygenase, beta subunit: pcaH (HGN31_07335).
* 3-Hydroxybenzoate => 3,4-Dihydroxybenzoate. 3-Hydroxybenzoate + Oxygen + NADPH + H+ <=> 3,4-Dihydroxybenzoate + NADP+ + H2O (R01628, EC 1.14.13.23). Catalysed by 3-hydroxybenzoate 4-monooxygenase: HGN31_07305.
